Pathway: Riboflavin metabolism - Labilithrix luteola
KEGG pathway llu00740
Organism: Labilithrix luteola (Prokaryotes > Bacteria > Myxococcota > Labilithrix)
Projected from a reference pathway through KEGG orthologs, so not all of it need apply to this organism.
Only part of this genome's gene assignments is listed here.
Class: Metabolism > Metabolism of cofactors and vitamins

Riboflavin biosynthesis, plants and bacteria, GTP => riboflavin/FMN/FAD (module M00125, partly present):
1) GTP => 2,5-Diamino-6-(5-phospho-D-ribosylamino)pyrimidin-4(3H)-one. GTP + 4 H2O <=> Formate + 2,5-Diamino-6-(5-phospho-D-ribosylamino)pyrimidin-4(3H)-one + 2 Orthophosphate (R00425, EC 3.5.4.25). Catalysed by GTP cyclohydrolase II: AKJ09_04743; 3,4-dihydroxy 2-butanone 4-phosphate synthase / GTP cyclohydrolase II: AKJ09_06690.
2) 2,5-Diamino-6-(5-phospho-D-ribosylamino)pyrimidin-4(3H)-one => 5-Amino-6-(5'-phosphoribosylamino)uracil. 2,5-Diamino-6-(5-phospho-D-ribosylamino)pyrimidin-4(3H)-one + H2O <=> 5-Amino-6-(5'-phosphoribosylamino)uracil + Ammonia (R03459, EC 3.5.4.26). Catalysed by diaminohydroxyphosphoribosylaminopyrimidine deaminase / 5-amino-6-(5-phosphoribosylamino)uracil reductase: AKJ09_10319.
3) 5-Amino-6-(5'-phosphoribosylamino)uracil => 5-Amino-6-(5'-phospho-D-ribitylamino)uracil. 5-Amino-6-(5'-phospho-D-ribitylamino)uracil + NADP+ <=> 5-Amino-6-(5'-phosphoribosylamino)uracil + NADPH + H+ (R03458, EC 1.1.1.193). Catalysed by diaminohydroxyphosphoribosylaminopyrimidine deaminase / 5-amino-6-(5-phosphoribosylamino)uracil reductase: AKJ09_10319.
4) 5-Amino-6-(5'-phospho-D-ribitylamino)uracil => 5-Amino-6-(1-D-ribitylamino)uracil. Reaction R07280.
5) New starting compound: D-Ribulose 5-phosphate => L-3,4-Dihydroxybutan-2-one 4-phosphate. D-Ribulose 5-phosphate <=> L-3,4-Dihydroxybutan-2-one 4-phosphate + Formate (R07281, EC 4.1.99.12). Catalysed by 3,4-dihydroxy 2-butanone 4-phosphate synthase / GTP cyclohydrolase II: AKJ09_06690.
6) 5-Amino-6-(1-D-ribitylamino)uracil + L-3,4-Dihydroxybutan-2-one 4-phosphate => 6,7-Dimethyl-8-(D-ribityl)lumazine. 5-Amino-6-(1-D-ribitylamino)uracil + L-3,4-Dihydroxybutan-2-one 4-phosphate <=> 6,7-Dimethyl-8-(D-ribityl)lumazine + 2 H2O + Orthophosphate (R04457, EC 2.5.1.78). Catalysed by 6,7-dimethyl-8-ribityllumazine synthase: AKJ09_06689.
7) 6,7-Dimethyl-8-(D-ribityl)lumazine => Riboflavin. 2 6,7-Dimethyl-8-(D-ribityl)lumazine <=> Riboflavin + 5-Amino-6-(1-D-ribitylamino)uracil (R00066, EC 2.5.1.9). Catalysed by riboflavin synthase: AKJ09_06691.
8) Riboflavin => FMN. ATP + Riboflavin <=> ADP + FMN (R00549, EC 2.7.1.26). Catalysed by riboflavin kinase / FMN adenylyltransferase: AKJ09_04749.
9) FMN => FAD. ATP + FMN <=> Diphosphate + FAD (R00161, EC 2.7.7.2). Catalysed by riboflavin kinase / FMN adenylyltransferase: AKJ09_04749.

Riboflavin biosynthesis, fungi, GTP => riboflavin/FMN/FAD (module M00911, partly present):
1) GTP => 2,5-Diamino-6-(5-phospho-D-ribosylamino)pyrimidin-4(3H)-one. Reaction R00425 (AKJ09_04743, AKJ09_06690), as in step 1 of module M00125.
2) 2,5-Diamino-6-(5-phospho-D-ribosylamino)pyrimidin-4(3H)-one => 2,5-Diamino-6-(5-phospho-D-ribitylamino)pyrimidin-4(3H)-one. 2,5-Diamino-6-(5-phospho-D-ribosylamino)pyrimidin-4(3H)-one + NADH + H+ <=> 2,5-Diamino-6-(5-phospho-D-ribitylamino)pyrimidin-4(3H)-one + NAD+ (R09375, EC 1.1.1.302). Catalysed by 2,5-diamino-6-(ribosylamino)-4(3H)-pyrimidinone 5'-phosphate reductase: AKJ09_11143. Alternatively: 2,5-Diamino-6-(5-phospho-D-ribosylamino)pyrimidin-4(3H)-one + NADPH + H+ <=> 2,5-Diamino-6-(5-phospho-D-ribitylamino)pyrimidin-4(3H)-one + NADP+ (R09376, EC 1.1.1.302). Catalysed by 2,5-diamino-6-(ribosylamino)-4(3H)-pyrimidinone 5'-phosphate reductase: AKJ09_11143.
3) 2,5-Diamino-6-(5-phospho-D-ribitylamino)pyrimidin-4(3H)-one => 5-Amino-6-(5'-phospho-D-ribitylamino)uracil. Reaction R09377.
4) 5-Amino-6-(5'-phospho-D-ribitylamino)uracil => 5-Amino-6-(1-D-ribitylamino)uracil. Reaction R07280.
5) New starting compound: D-Ribulose 5-phosphate => L-3,4-Dihydroxybutan-2-one 4-phosphate. Reaction R07281 (AKJ09_06690), as in step 5 of module M00125.
6) 5-Amino-6-(1-D-ribitylamino)uracil + L-3,4-Dihydroxybutan-2-one 4-phosphate => 6,7-Dimethyl-8-(D-ribityl)lumazine. Reaction R04457 (AKJ09_06689), as in step 6 of module M00125.
7) 6,7-Dimethyl-8-(D-ribityl)lumazine => Riboflavin. Reaction R00066 (AKJ09_06691), as in step 7 of module M00125.
8) Riboflavin => FMN. Reaction R00549 (AKJ09_04749), as in step 8 of module M00125.
9) FMN => FAD. Reaction R00161 (AKJ09_04749), as in step 9 of module M00125.

Further reactions:
- FMN => Riboflavin. FMN + H2O <=> Riboflavin + Orthophosphate (R00548, EC 3.1.3.2). Catalysed by tartrate-resistant acid phosphatase type 5: AKJ09_00807, AKJ09_01899.
- Dimethylallyl phosphate + Reduced FMN => Prenylated FMNH2. Dimethylallyl phosphate + Reduced FMN <=> Prenylated FMNH2 + Orthophosphate (R11225, EC 2.5.1.129). Catalysed by flavin prenyltransferase: AKJ09_06553.
- Dimethylallyl diphosphate => Dimethylallyl phosphate. Dimethylallyl diphosphate + H2O <=> Dimethylallyl phosphate + Orthophosphate (R12896, EC 3.6.1.-). Catalysed by ADP-ribose diphosphatase: AKJ09_08282, AKJ09_11351.
- Prenol => Dimethylallyl phosphate. Prenol + ATP <=> Dimethylallyl phosphate + ADP (R12897, EC 2.7.1.-). Catalysed by hydroxyethylthiazole kinase: AKJ09_06934.
